Organism: Phyllostachys edulis
Source: MapMan bin assignment (PLAZA 5.0)

Regulatory component DCP1 (7):
PH02Gene13975, PH02Gene08324, PH02Gene35704, PH02Gene36027, PH02Gene11443, PH02Gene26000, PH02Gene43554

Hydrolase component DCP2 (2):
PH02Gene19927, PH02Gene05839

Regulatory component DCP5 (2):
PH02Gene13279, PH02Gene19666

Scaffold component VCS (4):
PH02Gene08159, PH02Gene16427, PH02Gene24870, PH02Gene28025

MapMan bin: RNA processing > RNA surveillance > mRNA deadenylation-dependent decay > mRNA decapping complex
Identifier: 16.4.2.2
Parent bin: RNA processing > RNA surveillance > mRNA deadenylation-dependent decay
Child terms with annotated genes: RNA processing > RNA surveillance > mRNA deadenylation-dependent decay > mRNA decapping complex > regulatory component DCP1 (7); RNA processing > RNA surveillance > mRNA deadenylation-dependent decay > mRNA decapping complex > hydrolase component DCP2 (2); RNA processing > RNA surveillance > mRNA deadenylation-dependent decay > mRNA decapping complex > regulatory component DCP5 (2); RNA processing > RNA surveillance > mRNA deadenylation-dependent decay > mRNA decapping complex > scaffold component VCS (4)
